Asparagine biosynthesis in Achromobacter xylosoxidans A8

Genome GCF_000165835.1 (Betaproteobacteria); 1 of 2 orthologous groups present.

- AsnB, Asparagine synthetase B (glutamine-hydrolyzing) (COG0367; EC 6.3.5.4): AXYL_RS27785 (WP_013396210.1, 643 aa)
  L-aspartate + L-glutamine + ATP + H2O = L-asparagine + L-glutamate + AMP + diphosphate + H(+)
Not found in this genome: AsnA (COG2502)
